One subsystem of Path2Models BMID000000140798, a genome-scale metabolic model of Rickettsia rickettsii (strain Sheila Smith): 3 reactions and 3 genes.
The model assigns no subsystems; reactions are grouped by the KEGG pathway of their KEGG reaction, so a group may be only a fragment of its pathway. Arrows are two-way because the pipeline did not curate directions.

1. Isopentenyl-diphosphate delta3-delta2-isomerase, EC 5.3.3.2
   Dimethylallyl diphosphate <=> Isopentenyl diphosphate  (intracellular)
   Genes: fni [A1G_04195]

2. (2E,6E)-farnesyl-diphosphate:isopentenyl-diphosphate cistransferase (adding 8 isopentenyl units), EC 2.5.1.31
   Farnesyl diphosphate + 8 Isopentenyl diphosphate <=> 8 diphosphate(3-) + Undecaprenyl diphosphate  (intracellular)
   Genes: uppS [A1G_03325]

3. (2E,6E)-farnesyl-diphosphate:isopentenyl-diphosphate farnesyltranstransferase (adding 5 isopentenyl units), EC 2.5.1.90
   Farnesyl diphosphate + 5 Isopentenyl diphosphate <=> 5 diphosphate(3-) + all-trans-Octaprenyl diphosphate  (intracellular)
   Genes: A1G_RS03680 [A1G_04100]

Subsystem: Terpenoid backbone biosynthesis